Pathway: Nucleotide excision repair - Legionella waltersii
KEGG pathway lwa03420
Organism: Legionella waltersii (Prokaryotes > Bacteria > other Gammaproteobacteria > Legionella)
Projected from a reference pathway through KEGG orthologs, so not all of it need apply to this organism.
Class: Genetic Information Processing > Replication and repair

Genes
mfd (SAMEA4504053_2218): transcription-repair coupling factor [K03723; EC 5.6.2.4]
uvrA (SAMEA4504053_0703): excinuclease ABC subunit A [K03701]
uvrC (SAMEA4504053_3143): excinuclease ABC subunit [K03703]
uvrD (SAMEA4504053_2041): DNA dependent ATPase I and helicase II [K03657; EC 5.6.2.4]
polA (SAMEA4504053_0128): DNA polymerase I [K02335; EC 2.7.7.7]
ligA (SAMEA4504053_2213): DNA ligase [K01972; EC 6.5.1.2]
